MapMan bin: RNA processing > pre-mRNA splicing > spliceosome assembly and disassembly > Intron-Lariat Spliceosome (ILS) complex
Species: Oryza brachyantha
Database: MapMan bin assignment (PLAZA 5.0)
Identifier: 16.2.7.3
Parent bin: RNA processing > pre-mRNA splicing > spliceosome assembly and disassembly
Child terms with annotated genes: RNA processing > pre-mRNA splicing > spliceosome assembly and disassembly > Intron-Lariat Spliceosome (ILS) complex > component ILP1 (1); RNA processing > pre-mRNA splicing > spliceosome assembly and disassembly > Intron-Lariat Spliceosome (ILS) complex > component STIPL (2); RNA processing > pre-mRNA splicing > spliceosome assembly and disassembly > Intron-Lariat Spliceosome (ILS) complex > helicase component Prp43 (1)

RNA processing > pre-mRNA splicing > spliceosome assembly and disassembly > Intron-Lariat Spliceosome (ILS) complex > component ILP1 (1):
OB03G48400

RNA processing > pre-mRNA splicing > spliceosome assembly and disassembly > Intron-Lariat Spliceosome (ILS) complex > component STIPL (2):
LOC121053263, OB12G25190

RNA processing > pre-mRNA splicing > spliceosome assembly and disassembly > Intron-Lariat Spliceosome (ILS) complex > helicase component Prp43 (1):
LOC102703850
